Isopentenyl diphosphate biosynthesis via DXP pathway in Paracoccus alcaliphilus

Class: Isoprenoid biosynthesis. Proteins placed by automatic annotation (unreviewed entries).

Sub-pathway: isopentenyl diphosphate from 1-deoxy-D-xylulose 5-phosphate
Step 1 of 6: 1-deoxy-D-xylulose-5-phosphate reductoisomerase (EC 1.1.1.267). Genes: dxr (SAMN04489859_101355, A0A1H8IL17)
  2-C-methyl-D-erythritol 4-phosphate + NADP(+) = 1-deoxy-D-xylulose 5-phosphate + NADPH + H(+) [RHEA:13717]
Step 3 of 6: 4-(cytidine 5'-diphospho)-2-C-methyl-D-erythritol kinase (EC 2.7.1.148). Genes: ispE (SAMN04489859_102827, A0A1H8L6X9)
  4-CDP-2-C-methyl-D-erythritol + ATP = 4-CDP-2-C-methyl-D-erythritol 2-phosphate + ADP + H(+) [RHEA:18437]
Step 4 of 6: 2-C-methyl-D-erythritol 2,4-cyclodiphosphate synthase (EC 4.6.1.12); 2-C-methyl-D-erythritol 4-phosphate cytidylyltransferase (EC 2.7.7.60). Genes: ispDF (SAMN04489859_102362, A0A1H8KPD6)
  4-CDP-2-C-methyl-D-erythritol 2-phosphate = 2-C-methyl-D-erythritol 2,4-cyclic diphosphate + CMP [RHEA:23864]
  2-C-methyl-D-erythritol 4-phosphate + CTP + H(+) = 4-CDP-2-C-methyl-D-erythritol + diphosphate [RHEA:13429]
Step 5 of 6: (E)-4-hydroxy-3-methylbut-2-enyl-diphosphate synthase (flavodoxin) (EC 1.17.7.3). Genes: ispG (SAMN04489859_1006125, A0A1H8GEF3)
  (2E)-4-hydroxy-3-methylbut-2-enyl diphosphate + oxidized [flavodoxin] + H2O + 2 H(+) = 2-C-methyl-D-erythritol 2,4-cyclic diphosphate + reduced [flavodoxin] [RHEA:43604]
Step 6 of 6: 4-hydroxy-3-methylbut-2-enyl diphosphate reductase (EC 1.17.7.4). Genes: ispH (SAMN04489859_1004111, A0A1H8FKV8)
  dimethylallyl diphosphate + 2 oxidized [2Fe-2S]-[ferredoxin] + H2O = (2E)-4-hydroxy-3-methylbut-2-enyl diphosphate + 2 reduced [2Fe-2S]-[ferredoxin] + 2 H(+) [RHEA:24825]
  isopentenyl diphosphate + 2 oxidized [2Fe-2S]-[ferredoxin] + H2O = (2E)-4-hydroxy-3-methylbut-2-enyl diphosphate + 2 reduced [2Fe-2S]-[ferredoxin] + 2 H(+) [RHEA:24488]
